Type II secretion/Type IV pili in Methylobacterium nodulans ORS 2060

Genome GCF_000022085.1 (Alphaproteobacteria); 7 of 27 orthologous groups present.

- GspD, Type II/type III secretion systems/type IV pilus secretin GspD/PulD/PilQ/YscC/InvG/EscC/HrcC,GspD/ SctC family (COG1450): MNOD_RS08635 (WP_015928473.1, 784 aa)
- GspE, Type II secretion system/type IV pilus assembly ATPase GspE/PulE/PilB (COG2804): MNOD_RS08615 (WP_015928469.1, 544 aa)
- GspF, Type II secretion system/type IV pilus membrane platform protein GspF/PulF/PilC (COG1459): MNOD_RS08645 (WP_015928475.1, 405 aa)
- GspO, Type II secretion system/type IV prepilin peptidase GspO/PulO/PilD (COG1989): MNOD_RS08640 (WP_015928474.1, 192 aa)
- GspO, Type II secretion system/type IV prepilin peptidase GspO/PulO/PilD (COG2165): MNOD_RS08650 (WP_244424773.1, 153 aa)
- PulJ, Type II secretion system protein PulJ/XcpW (COG4795): MNOD_RS08605 (WP_015928467.1, 248 aa)
- PilF, Type IV pilus assembly pilotin PilF, contains TPR repeats (COG3063): MNOD_RS11885 (WP_015929130.1, 1022 aa), MNOD_RS29240 (WP_244424586.1, 1077 aa)
Not found in this genome: EpsS (COG6003), FimT (COG4970), GspC (COG3031), GspL (COG4972), GspM (COG3166), GspN (COG6001), GspS (COG6002), ComE (COG4796), PilO (COG3167), FimV (COG3170), PilA (COG4969), PilE (COG4968), PilJ (COG6004), PilT (COG2805), PilV (COG4967), PilW (COG4966), PilX (COG4726), PilY1 (COG3419), PilX2 (COG6006), PilY2 (COG6005)
